MapMan bin: Cell wall organisation > hemicellulose > arabinogalactan > biosynthesis > beta-1,3-galactosyltransferase
Species: Marchantia polymorpha
Database: MapMan bin assignment (PLAZA 5.0)
Identifier: 21.2.5.1.1
Parent bin: Cell wall organisation > hemicellulose > arabinogalactan > biosynthesis

Genes assigned to this bin (4):
Mapoly0051s0087, Mapoly0049s0111, Mapoly0007s0142, Mapoly0006s0299
